Glycolysis / Gluconeogenesis - Bifidobacterium pseudolongum
KEGG pathway bpsp00010
Organism: Bifidobacterium pseudolongum (Prokaryotes > Bacteria > Actinomycetota > Bifidobacterium)
Derived from the reference map by orthology, which does not show that the pathway is active here.
Class: Metabolism > Carbohydrate metabolism

Glycolysis is the process of converting glucose into pyruvate and generating small amounts of ATP (energy) and NADH (reducing power). It is a central pathway that produces important precursor metabolites: six-carbon compounds of glucose-6P and fructose-6P and three-carbon compounds of glycerone-P, glyceraldehyde-3P, glycerate-3P, phosphoenolpyruvate, and pyruvate. Acetyl-CoA, another important precursor metabolite, is produced by oxidative decarboxylation of pyruvate. When the enzyme genes of this pathway are examined in completely sequenced genomes, the reaction steps of three-carbon compounds from glycerone-P to pyruvate form a conserved core module, which is found in almost all organisms and which sometimes contains operon structures in bacterial genomes. Gluconeogenesis is a synthesis pathway of glucose from noncarbohydrate precursors. It is essentially a reversal of glycolysis with minor variations of alternative paths.

Glycolysis, core module involving three-carbon compounds (module M00002, complete in this genome)
1. Glycerone phosphate <=> D-Glyceraldehyde 3-phosphate. D-Glyceraldehyde 3-phosphate <=> Glycerone phosphate (R01015, EC 5.3.1.1). Catalysed by triosephosphate isomerase (TIM): AH67_04625.
2. D-Glyceraldehyde 3-phosphate <=> 3-Phospho-D-glyceroyl phosphate. D-Glyceraldehyde 3-phosphate + Orthophosphate + NAD+ <=> 3-Phospho-D-glyceroyl phosphate + NADH + H+ (R01061, EC 1.2.1.12). Catalysed by glyceraldehyde 3-phosphate dehydrogenase (phosphorylating): AH67_06350.
3. 3-Phospho-D-glyceroyl phosphate <=> 3-Phospho-D-glycerate. ATP + 3-Phospho-D-glycerate <=> ADP + 3-Phospho-D-glyceroyl phosphate (R01512, EC 2.7.2.3). Catalysed by phosphoglycerate kinase: pgk (AH67_04630).
4. 3-Phospho-D-glycerate <=> 2-Phospho-D-glycerate. 2-Phospho-D-glycerate <=> 3-Phospho-D-glycerate (R01518, EC 5.4.2.11). Catalysed by 2,3-bisphosphoglycerate-dependent phosphoglycerate mutase: AH67_02465, AH67_04090.
5. 2-Phospho-D-glycerate <=> Phosphoenolpyruvate. 2-Phospho-D-glycerate <=> Phosphoenolpyruvate + H2O (R00658, EC 4.2.1.11). Catalysed by enolase 1/2/3: eno (AH67_05625).
6. Phosphoenolpyruvate => Pyruvate. ATP + Pyruvate <=> ADP + Phosphoenolpyruvate (R00200, EC 2.7.1.40). Catalysed by pyruvate kinase: AH67_05460.

Glycolysis (Embden-Meyerhof pathway), glucose => pyruvate (module M00001, partly present)
1. alpha-D-Glucose => alpha-D-Glucose 6-phosphate. Polyphosphate + alpha-D-Glucose <=> Polyphosphate + alpha-D-Glucose 6-phosphate (R02189, EC 2.7.1.63). Catalysed by polyphosphate glucokinase: AH67_03780.
2. alpha-D-Glucose 6-phosphate <=> D-Fructose 6-phosphate (R13199, EC 5.3.1.9). Catalysed by glucose-6-phosphate isomerase: AH67_01530.
3. D-Fructose 6-phosphate => D-Fructose 1,6-bisphosphate. Reaction R00756 or R05805. No gene is listed for this step.
4. D-Fructose 1,6-bisphosphate <=> Glycerone phosphate + D-Glyceraldehyde 3-phosphate (R01068, EC 4.1.2.13). Catalysed by fructose-bisphosphate aldolase, class II: AH67_00625.
5. Glycerone phosphate <=> D-Glyceraldehyde 3-phosphate. Reaction R01015 (AH67_04625), as in step 1 of module M00002.
6. D-Glyceraldehyde 3-phosphate <=> 3-Phospho-D-glyceroyl phosphate. Reaction R01061 (AH67_06350), as in step 2 of module M00002.
7. 3-Phospho-D-glyceroyl phosphate <=> 3-Phospho-D-glycerate. Reaction R01512 (pgk), as in step 3 of module M00002.
8. 3-Phospho-D-glycerate <=> 2-Phospho-D-glycerate. Reaction R01518 (AH67_02465, AH67_04090), as in step 4 of module M00002.
9. 2-Phospho-D-glycerate <=> Phosphoenolpyruvate. Reaction R00658 (eno), as in step 5 of module M00002.
10. Phosphoenolpyruvate => Pyruvate. Reaction R00200 (AH67_05460), as in step 6 of module M00002.

Further reactions
* Enzyme N6-(dihydrolipoyl)lysine <=> Enzyme N6-(lipoyl)lysine. Enzyme N6-(dihydrolipoyl)lysine + NAD+ <=> Enzyme N6-(lipoyl)lysine + NADH + H+ (R07618, EC 1.8.1.4). Catalysed by dihydrolipoyl dehydrogenase: AH67_03835.
* alpha-D-Glucose <=> beta-D-Glucose (R01602, EC 5.1.3.3). Catalysed by aldose 1-epimerase: AH67_06365.
* beta-D-Glucose => beta-D-Glucose 6-phosphate. Polyphosphate + beta-D-Glucose <=> Polyphosphate + beta-D-Glucose 6-phosphate (R02187, EC 2.7.1.63). Catalysed by polyphosphate glucokinase: AH67_03780.
* alpha-D-Glucose 6-phosphate <=> beta-D-Glucose 6-phosphate (R02739, EC 5.3.1.9). Catalysed by glucose-6-phosphate isomerase: AH67_01530.
* alpha-D-Glucose 6-phosphate <=> beta-D-Fructose 6-phosphate (R02740, EC 5.3.1.9). Catalysed by glucose-6-phosphate isomerase: AH67_01530.
* (S)-Lactate <=> Pyruvate. (S)-Lactate + NAD+ <=> Pyruvate + NADH + H+ (R00703, EC 1.1.1.27). Catalysed by L-lactate dehydrogenase: AH67_01725, AH67_06555.
* Ethanol <=> Acetaldehyde. Ethanol + NAD+ <=> Acetaldehyde + NADH + H+ (R00754, EC 1.1.1.1). Catalysed by acetaldehyde dehydrogenase / alcohol dehydrogenase: AH67_02055.
* D-Glucose 1-phosphate <=> alpha-D-Glucose 6-phosphate (R00959, EC 5.4.2.2). Catalysed by phosphoglucomutase: AH67_02315.

Modules complete in this genome
* Glycolysis, core module involving three-carbon compounds (M00002)
